A KEGG organism pathway
Organism: Penaeus monodon (black tiger shrimp) (Eukaryotes > Animals > other Arthropods > Crustaceans)
Derived from the reference map by orthology, which does not show that the pathway is active here.

[Reactions]
* L-Asparaginyl-tRNA(Asn) => L-Aspartyl-tRNA(Asn). L-Asparaginyl-tRNA(Asn) + L-Glutamate + Orthophosphate + ADP <=> L-Aspartyl-tRNA(Asn) + L-Glutamine + ATP + H2O (R04212, EC 6.3.5.6). Catalysed by aspartyl-tRNA(Asn)/glutamyl-tRNA(Gln) amidotransferase subunit A: GatA (119595027); aspartyl-tRNA(Asn)/glutamyl-tRNA(Gln) amidotransferase subunit B: GatB (119573191); aspartyl-tRNA(Asn)/glutamyl-tRNA(Gln) amidotransferase subunit C: GatC (119580033).
* Glutaminyl-tRNA => L-Glutamyl-tRNA(Gln). Glutaminyl-tRNA + L-Glutamate + Orthophosphate + ADP <=> L-Glutamyl-tRNA(Gln) + L-Glutamine + ATP + H2O (R03905, EC 6.3.5.7). Catalysed by aspartyl-tRNA(Asn)/glutamyl-tRNA(Gln) amidotransferase subunit A: GatA; aspartyl-tRNA(Asn)/glutamyl-tRNA(Gln) amidotransferase subunit B: GatB; aspartyl-tRNA(Asn)/glutamyl-tRNA(Gln) amidotransferase subunit C: GatC.
* L-Proline => L-Prolyl-tRNA(Pro). ATP + L-Proline + tRNA(Pro) <=> AMP + Diphosphate + L-Prolyl-tRNA(Pro) (R03661, EC 6.1.1.15). Catalysed by bifunctional glutamyl/prolyl-tRNA synthetase: GluProRS (119578814).
* L-Glutamate => L-Glutamyl-tRNA(Glu). tRNA(Glu) + L-Glutamate + ATP <=> L-Glutamyl-tRNA(Glu) + Diphosphate + AMP (R05578, EC 6.1.1.17). Catalysed by glutamyl-tRNA synthetase: GluRS-m (119587859); bifunctional glutamyl/prolyl-tRNA synthetase: GluProRS.

[Other genes on the map]
* tRNA-Ala: tRNA-Ala [K14218]
* tRNA-Arg: tRNA-Arg [K14219]
* tRNA-Pro: tRNA-Pro [K14232]
* tRNA-Ser-1: tRNA-Ser [K14233]
* tRNA-Thr: tRNA-Thr [K14234]

This pathway is Aminoacyl-tRNA biosynthesis - Penaeus monodon (black tiger shrimp).
KEGG pathway pmoo00970
Class: Genetic Information Processing > Translation
